Organism: Bullifex porci. Proteins placed by automatic annotation (unreviewed entries).

Sub-pathway: dUMP from dCTP (dUTP route)
Step 2 of 2: dUTP diphosphatase (EC 3.6.1.23). Genes: dut (FYJ80_04420, A0A7X2TRJ2)
  dUTP + H2O = dUMP + diphosphate + H(+) [RHEA:10248]

Pathway: dUMP biosynthesis (pyrimidine metabolism) in Bullifex porci.
